One subsystem of EMBL GEMs Paludisphaera borealis PX4, a genome-scale metabolic model of Paludisphaera borealis PX4: 117 reactions and 35 genes.
The model file names no subsystems; reactions are grouped by the subsystem or pathway that their identifiers have in BiGG, VMH, KEGG or MetaCyc, so a group may be only a fragment of its pathway.

1. 3-oxoacyl-[acyl-carrier-protein] reductase (n-C4:0), EC 1.1.1.100
   Acetoacetyl-ACP + H+ + NADPH <-> (3R)-3-Hydroxyacyl-[acyl-carrier protein] + NADP+  (cytosol)
   Genes: WP_076351241.1 or WP_076351666.1 or WP_083712920.1

2. 3-hydroxyacyl-[acyl-carrier-protein] dehydratase (n-C4:0), EC 4.2.1.58
   (3R)-3-Hydroxyacyl-[acyl-carrier protein] -> But-2-enoyl-[acyl-carrier protein] + H2O  (cytosol)
   Genes: WP_076344986.1 or WP_076349972.1

3. Enoyl-[acyl-carrier-protein] reductase (NADH) (n-C4:0), EC 2.3.1.-
   But-2-enoyl-[acyl-carrier protein] + H+ + NADH -> Butyryl-ACP (n-C4:0ACP) + NAD+  (cytosol)
   Genes: WP_076343514.1 or WP_076349223.1

4. 3-oxoacyl-[acyl-carrier-protein] synthase (n-C6:0), EC 2.3.1.86
   Butyryl-ACP (n-C4:0ACP) + H+ + Malonyl-[acyl-carrier protein] -> 3-Oxohexanoyl-[acyl-carrier protein] + Acyl carrier protein + CO2  (cytosol)
   Genes: WP_076346366.1 or WP_076351334.1

5. 3-oxoacyl-[acyl-carrier-protein] reductase (n-C6:0), EC 2.3.1.86
   3-Oxohexanoyl-[acyl-carrier protein] + H+ + NADPH <-> (R)-3-Hydroxyhexanoyl-[acyl-carrier protein] + NADP+  (cytosol)
   Genes: WP_076351241.1 or WP_076351666.1 or WP_083712920.1

6. 3-hydroxyacyl-[acyl-carrier-protein] dehydratase (n-C6:0), EC 4.2.1.59
   (R)-3-Hydroxyhexanoyl-[acyl-carrier protein] -> H2O + Trans-Hex-2-enoyl-[acyl-carrier protein]  (cytosol)
   Genes: WP_076344986.1 or WP_076349972.1

7. Enoyl-[acyl-carrier-protein] reductase (NADH) (n-C6:0), EC 2.3.1.-
   H+ + NADH + Trans-Hex-2-enoyl-[acyl-carrier protein] -> Hexanoyl-ACP (n-C6:0ACP) + NAD+  (cytosol)
   Genes: WP_076343514.1 or WP_076349223.1

8. 3-oxoacyl-[acyl-carrier-protein] synthase (n-C8:0), EC 2.3.1.86
   H+ + Hexanoyl-ACP (n-C6:0ACP) + Malonyl-[acyl-carrier protein] -> 3-Oxooctanoyl-[acyl-carrier protein] + Acyl carrier protein + CO2  (cytosol)
   Genes: WP_076346366.1 or WP_076351334.1

9. 3-oxoacyl-[acyl-carrier-protein] reductase (n-C8:0), EC 2.3.1.86
   3-Oxooctanoyl-[acyl-carrier protein] + H+ + NADPH <-> (R)-3-Hydroxyoctanoyl-[acyl-carrier protein] + NADP+  (cytosol)
   Genes: WP_076351241.1 or WP_076351666.1 or WP_083712920.1

10. 3-hydroxyacyl-[acyl-carrier-protein] dehydratase (n-C8:0), EC 4.2.1.59
   (R)-3-Hydroxyoctanoyl-[acyl-carrier protein] -> H2O + Trans-Oct-2-enoyl-[acyl-carrier protein]  (cytosol)
   Genes: WP_076344986.1 or WP_076349972.1

11. Enoyl-[acyl-carrier-protein] reductase (NADH) (n-C8:0), EC 2.3.1.-
   H+ + NADH + Trans-Oct-2-enoyl-[acyl-carrier protein] -> NAD+ + Octanoyl-ACP (n-C8:0ACP)  (cytosol)
   Genes: WP_076343514.1 or WP_076349223.1

12. 3-oxoacyl-[acyl-carrier-protein] synthase (n-C10:0), EC 2.3.1.86
   H+ + Malonyl-[acyl-carrier protein] + Octanoyl-ACP (n-C8:0ACP) -> 3-Oxodecanoyl-[acyl-carrier protein] + Acyl carrier protein + CO2  (cytosol)
   Genes: WP_076346366.1 or WP_076351334.1

13. 3-oxoacyl-[acyl-carrier-protein] reductase (n-C10:0), EC 2.3.1.86
   3-Oxodecanoyl-[acyl-carrier protein] + H+ + NADPH <-> (R)-3-Hydroxydecanoyl-[acyl-carrier protein] + NADP+  (cytosol)
   Genes: WP_076351241.1 or WP_076351666.1 or WP_083712920.1

14. 3-hydroxyacyl-[acyl-carrier-protein] dehydratase (n-C10:0), EC 4.2.1.59
   (R)-3-Hydroxydecanoyl-[acyl-carrier protein] -> H2O + Trans-Dec-2-enoyl-[acyl-carrier protein]  (cytosol)
   Genes: WP_076344986.1 or WP_076349972.1

15. Enoyl-[acyl-carrier-protein] reductase (NADH) (n-C10:0), EC 2.3.1.-
   H+ + NADH + Trans-Dec-2-enoyl-[acyl-carrier protein] -> Decanoyl-ACP (n-C10:0ACP) + NAD+  (cytosol)
   Genes: WP_076343514.1 or WP_076349223.1

16. 3-oxoacyl-[acyl-carrier-protein] synthase (n-C12:0), EC 2.3.1.86
   Decanoyl-ACP (n-C10:0ACP) + H+ + Malonyl-[acyl-carrier protein] -> 3-Oxododecanoyl-[acyl-carrier protein] + Acyl carrier protein + CO2  (cytosol)
   Genes: WP_076346366.1 or WP_076351334.1

17. 3-oxoacyl-[acyl-carrier-protein] reductase (n-C12:0), EC 2.3.1.86
   3-Oxododecanoyl-[acyl-carrier protein] + H+ + NADPH <-> (R)-3-Hydroxydodecanoyl-[acyl-carrier protein] + NADP+  (cytosol)
   Genes: WP_076351241.1 or WP_076351666.1 or WP_083712920.1

18. 3-hydroxyacyl-[acyl-carrier-protein] dehydratase (n-C12:0), EC 4.2.1.59
   (R)-3-Hydroxydodecanoyl-[acyl-carrier protein] -> H2O + Trans-Dodec-2-enoyl-[acyl-carrier protein]  (cytosol)
   Genes: WP_076344986.1 or WP_076349972.1

19. Enoyl-[acyl-carrier-protein] reductase (NADH) (n-C12:0), EC 2.3.1.-
   H+ + NADH + Trans-Dodec-2-enoyl-[acyl-carrier protein] -> Dodecanoyl-ACP (n-C12:0ACP) + NAD+  (cytosol)
   Genes: WP_076343514.1 or WP_076349223.1

20. 3-oxoacyl-[acyl-carrier-protein] synthase (n-C14:0), EC 2.3.1.86
   Dodecanoyl-ACP (n-C12:0ACP) + H+ + Malonyl-[acyl-carrier protein] -> 3-Oxotetradecanoyl-[acyl-carrier protein] + Acyl carrier protein + CO2  (cytosol)
   Genes: WP_076346366.1 or WP_076351334.1

21. 3-oxoacyl-[acyl-carrier-protein] reductase (n-C14:0), EC 2.3.1.86
   3-Oxotetradecanoyl-[acyl-carrier protein] + H+ + NADPH <-> (R)-3-Hydroxytetradecanoyl-[acyl-carrier protein] + NADP+  (cytosol)
   Genes: WP_076351241.1 or WP_076351666.1 or WP_083712920.1

22. 3-hydroxyacyl-[acyl-carrier-protein] dehydratase (n-C14:0), EC 4.2.1.59
   (R)-3-Hydroxytetradecanoyl-[acyl-carrier protein] -> H2O + Trans-Tetradec-2-enoyl-[acyl-carrier protein]  (cytosol)
   Genes: WP_076344986.1 or WP_076349972.1

23. Enoyl-[acyl-carrier-protein] reductase (NADH) (n-C14:0), EC 2.3.1.-
   H+ + NADH + Trans-Tetradec-2-enoyl-[acyl-carrier protein] -> Myristoyl-ACP (n-C14:0ACP) + NAD+  (cytosol)
   Genes: WP_076343514.1 or WP_076349223.1

24. 3-oxoacyl-[acyl-carrier-protein] synthase (n-C16:0), EC 2.3.1.86
   H+ + Malonyl-[acyl-carrier protein] + Myristoyl-ACP (n-C14:0ACP) -> 3-Oxohexadecanoyl-[acyl-carrier protein] + Acyl carrier protein + CO2  (cytosol)
   Genes: WP_076346366.1 or WP_076351334.1

25. 3-oxoacyl-[acyl-carrier-protein] reductase (n-C16:0), EC 2.3.1.86
   3-Oxohexadecanoyl-[acyl-carrier protein] + H+ + NADPH <-> R-3-hydroxypalmitoyl-[acyl-carrier protein] + NADP+  (cytosol)
   Genes: WP_076351241.1 or WP_076351666.1 or WP_083712920.1

26. 3-hydroxyacyl-[acyl-carrier-protein] dehydratase (n-C16:0), EC 4.2.1.59
   R-3-hydroxypalmitoyl-[acyl-carrier protein] -> H2O + Trans-Hexadec-2-enoyl-[acyl-carrier protein]  (cytosol)
   Genes: WP_076344986.1 or WP_076349972.1

27. Enoyl-[acyl-carrier-protein] reductase (NADH) (n-C16:0), EC 1.3.1.9
   H+ + NADH + Trans-Hexadec-2-enoyl-[acyl-carrier protein] -> NAD+ + Palmitoyl-ACP (n-C16:0ACP)  (cytosol)
   Genes: WP_076343514.1 or WP_076349223.1

28. 3-oxoacyl-[acyl-carrier-protein] synthase (n-C18:0), EC 2.3.1.41
   H+ + Malonyl-[acyl-carrier protein] + Palmitoyl-ACP (n-C16:0ACP) -> 3-Oxooctadecanoyl-[acyl-carrier protein] + Acyl carrier protein + CO2  (cytosol)
   Genes: WP_076346366.1 or WP_076351334.1

29. 3-oxoacyl-[acyl-carrier-protein] reductase (n-C18:0), EC 1.1.1.100
   3-Oxooctadecanoyl-[acyl-carrier protein] + H+ + NADPH <-> (R)-3-Hydroxyoctadecanoyl-[acyl-carrier protein] + NADP+  (cytosol)
   Genes: WP_076351241.1 or WP_076351666.1 or WP_083712920.1

30. 3-hydroxyacyl-[acyl-carrier-protein] dehydratase (n-C18:0), EC 4.2.1.61
   (R)-3-Hydroxyoctadecanoyl-[acyl-carrier protein] -> H2O + Trans-octadec-2-enoyl-[acyl-carrier protein]  (cytosol)
   Genes: WP_076344986.1 or WP_076349972.1

31. Enoyl-[acyl-carrier-protein] reductase (NADH) (n-C18:0), EC 1.3.1.9
   H+ + NADH + Trans-octadec-2-enoyl-[acyl-carrier protein] -> NAD+ + Octadecanoyl-ACP (n-C18:0ACP)  (cytosol)
   Genes: WP_076343514.1 or WP_076349223.1

32. Enoyl-[acyl-carrier-protein] reductase (NADPH) (n-C18:0), EC 1.3.1.10
   H+ + NADPH + Trans-octadec-2-enoyl-[acyl-carrier protein] -> NADP+ + Octadecanoyl-ACP (n-C18:0ACP)  (cytosol)
   Genes: WP_076343514.1

33. Acyl-[acyl-carrier-protein] synthetase (n-C14:0), EC 6.2.1.20
   Acyl carrier protein + ATP + Tetradecanoate (n-C14:0) -> AMP + Myristoyl-ACP (n-C14:0ACP) + Diphosphate  (cytosol)
   Genes: WP_083714035.1

34. Acyl-[acyl-carrier-protein] synthetase  (n-C14:1), EC 6.2.1.20
   Acyl carrier protein + ATP + Tetradecenoate (n-C14:1) -> AMP + Diphosphate + Cis-tetradec-7-enoyl-[acyl-carrier protein] (n-C14:1)  (cytosol)
   Genes: WP_083714035.1

35. 3-oxoacyl-[acyl-carrier-protein] synthase (n-C16:1), EC 2.3.1.41
   H+ + Malonyl-[acyl-carrier protein] + Cis-tetradec-7-enoyl-[acyl-carrier protein] (n-C14:1) -> 3-oxo-cis-palm-9-eoyl-[acyl-carrier protein] + Acyl carrier protein + CO2  (cytosol)
   Genes: WP_076346366.1 or WP_076351334.1

36. 3-oxoacyl-[acyl-carrier-protein] reductase (n-C16:1), EC 1.1.1.100
   3-oxo-cis-palm-9-eoyl-[acyl-carrier protein] + H+ + NADPH -> (R)-3-hydroxy-cis-palm-9-eoyl-[acyl-carrier protein] + NADP+  (cytosol)
   Genes: WP_076351241.1 or WP_076351666.1 or WP_083712920.1

37. 3-hydroxyacyl-[acyl-carrier-protein] dehydratase (n-C16:1), EC 4.2.1.61
   (R)-3-hydroxy-cis-palm-9-eoyl-[acyl-carrier protein] -> H2O + Trans-3-cis-9-palmitoleoyl-[acyl-carrier protein]  (cytosol)
   Genes: WP_076344986.1 or WP_076349972.1

38. Enoyl-[acyl-carrier-protein] reductase (NADH) (n-C16:1), EC 1.3.1.9
   H+ + NADH + Trans-3-cis-9-palmitoleoyl-[acyl-carrier protein] -> Cis-hexadec-9-enoyl-[acyl-carrier protein] (n-C16:1) + NAD+  (cytosol)
   Genes: WP_076343514.1 or WP_076349223.1

39. 3-oxoacyl-[acyl-carrier-protein] synthase (n-C18:1), EC 2.3.1.179
   H+ + Cis-hexadec-9-enoyl-[acyl-carrier protein] (n-C16:1) + Malonyl-[acyl-carrier protein] -> 3-oxo-cis-vacc-11-enoyl-[acyl-carrier protein] + Acyl carrier protein + CO2  (cytosol)
   Genes: WP_076346366.1 or WP_076351334.1

40. 3-oxoacyl-[acyl-carrier-protein] reductase (n-C18:1), EC 1.1.1.100
   3-oxo-cis-vacc-11-enoyl-[acyl-carrier protein] + H+ + NADPH -> (R)-3-hydroxy-cis-vacc-11-enoyl-[acyl-carrier protein] + NADP+  (cytosol)
   Genes: WP_076351241.1 or WP_076351666.1 or WP_083712920.1

41. 3-hydroxyacyl-[acyl-carrier-protein] dehydratase (n-C18:1), EC 4.2.1.61
   (R)-3-hydroxy-cis-vacc-11-enoyl-[acyl-carrier protein] -> H2O + Trans-3-cis-11-vacceoyl-[acyl-carrier protein]  (cytosol)
   Genes: WP_076344986.1 or WP_076349972.1

42. Enoyl-[acyl-carrier-protein] reductase (NADH) (n-C18:1), EC 1.3.1.9
   H+ + NADH + Trans-3-cis-11-vacceoyl-[acyl-carrier protein] -> NAD+ + Cis-octadec-11-enoyl-[acyl-carrier protein] (n-C18:1)  (cytosol)
   Genes: WP_076343514.1 or WP_076349223.1

43. Enoyl-[acyl-carrier-protein] reductase (NADPH) (n-C18:1), EC 1.3.1.10
   H+ + NADPH + Trans-3-cis-11-vacceoyl-[acyl-carrier protein] -> NADP+ + Cis-octadec-11-enoyl-[acyl-carrier protein] (n-C18:1)  (cytosol)
   Genes: WP_076343514.1

44. Acyl-[acyl-carrier-protein] synthetase  (n-C16:0), EC 6.2.1.20
   Acyl carrier protein + ATP + Hexadecanoate (n-C16:0) -> AMP + Palmitoyl-ACP (n-C16:0ACP) + Diphosphate  (cytosol)
   Genes: WP_083714035.1

45. Acyl-[acyl-carrier-protein] synthetase  (n-C16:1)
   Acyl carrier protein + ATP + Hexadecenoate (n-C16:1) -> AMP + Cis-hexadec-9-enoyl-[acyl-carrier protein] (n-C16:1) + Diphosphate  (cytosol)
   Genes: WP_083714035.1

46. Acyl-[acyl-carrier-protein] synthetase  (n-C18:1)
   Acyl carrier protein + ATP + Octadecenoate (n-C18:1) -> AMP + Cis-octadec-11-enoyl-[acyl-carrier protein] (n-C18:1) + Diphosphate  (cytosol)
   Genes: WP_083714035.1

47. Acyl-[acyl-carrier-protein] synthetase  (n-C18:0), EC 6.2.1.20
   Acyl carrier protein + ATP + Octadecanoate (n-C18:0) -> AMP + Octadecanoyl-ACP (n-C18:0ACP) + Diphosphate  (cytosol)
   Genes: WP_083714035.1

48. Acyl-[acyl-carrier-protein] synthetase  (n-C12:0), EC 6.2.1.
   Acyl carrier protein + ATP + Dodecanoate (n-C12:0) -> AMP + Dodecanoyl-ACP (n-C12:0ACP) + Diphosphate  (cytosol)
   Genes: WP_083714035.1

49. Acyl-[acyl-carrier-protein] synthetase  (n-C10:0), EC 6.2.1.20
   Acyl carrier protein + ATP + Decanoate (n-C10:0) -> AMP + Decanoyl-ACP (n-C10:0ACP) + Diphosphate  (cytosol)
   Genes: WP_083714035.1

50. Acyl-[acyl-carrier-protein] synthetase  (n-C8:0), EC 6.2.1.
   Acyl carrier protein + ATP + Octanoate (n-C8:0) -> AMP + Octanoyl-ACP (n-C8:0ACP) + Diphosphate  (cytosol)
   Genes: WP_083714035.1

51. Enoyl-[acyl-carrier-protein] reductase (NADPH) (n-C16:1), EC 1.3.1.10
   H+ + NADPH + Trans-3-cis-9-palmitoleoyl-[acyl-carrier protein] -> Cis-hexadec-9-enoyl-[acyl-carrier protein] (n-C16:1) + NADP+  (cytosol)
   Genes: WP_076343514.1

52. Enoyl-[acyl-carrier-protein] reductase (NADPH) (n-C16:0), EC 1.3.1.10
   H+ + NADPH + Trans-Hexadec-2-enoyl-[acyl-carrier protein] -> NADP+ + Palmitoyl-ACP (n-C16:0ACP)  (cytosol)
   Genes: WP_076343514.1

53. Enoyl-[acyl-carrier-protein] reductase (NADPH) (n-C14:0), EC 2.3.1.86
   H+ + NADPH + Trans-Tetradec-2-enoyl-[acyl-carrier protein] -> Myristoyl-ACP (n-C14:0ACP) + NADP+  (cytosol)
   Genes: WP_076343514.1

54. Enoyl-[acyl-carrier-protein] reductase (NADPH) (n-C12:0), EC 2.3.1.86
   H+ + NADPH + Trans-Dodec-2-enoyl-[acyl-carrier protein] -> Dodecanoyl-ACP (n-C12:0ACP) + NADP+  (cytosol)
   Genes: WP_076343514.1

55. Enoyl-[acyl-carrier-protein] reductase (NADPH) (n-C10:0), EC 2.3.1.86
   H+ + NADPH + Trans-Dec-2-enoyl-[acyl-carrier protein] -> Decanoyl-ACP (n-C10:0ACP) + NADP+  (cytosol)
   Genes: WP_076343514.1

56. Trans-2-decenoyl-ACP isomerase
   Trans-Dec-2-enoyl-[acyl-carrier protein] <-> Cis-dec-3-enoyl-[acyl-carrier protein] (n-C10:1)  (cytosol)
   Genes: WP_076349972.1

57. 3-oxoacyl-[acyl-carrier-protein] synthase (n-C12:1), EC 2.3.1.41
   Cis-dec-3-enoyl-[acyl-carrier protein] (n-C10:1) + H+ + Malonyl-[acyl-carrier protein] -> 3-oxo-cis-dodec-5-enoyl-[acyl-carrier protein] + Acyl carrier protein + CO2  (cytosol)
   Genes: WP_076346366.1 or WP_076351334.1

58. 3-oxoacyl-[acyl-carrier-protein] reductase (n-C12:1), EC 1.1.1.100
   3-oxo-cis-dodec-5-enoyl-[acyl-carrier protein] + H+ + NADPH -> (R)-3-hydroxy-cis-dodec-5-enoyl-[acyl-carrier protein] + NADP+  (cytosol)
   Genes: WP_076351241.1 or WP_076351666.1 or WP_083712920.1

59. 3-hydroxyacyl-[acyl-carrier-protein] dehydratase (n-C12:1), EC 4.2.1.61
   (R)-3-hydroxy-cis-dodec-5-enoyl-[acyl-carrier protein] -> H2O + Trans-3-cis-5-dodecenoyl-[acyl-carrier protein]  (cytosol)
   Genes: WP_076344986.1 or WP_076349972.1

60. Enoyl-[acyl-carrier-protein] reductase (NADH) (n-C12:1), EC 1.3.1.9
   H+ + NADH + Trans-3-cis-5-dodecenoyl-[acyl-carrier protein] -> Cis-dodec-5-enoyl-[acyl-carrier protein] (n-C12:1) + NAD+  (cytosol)
   Genes: WP_076343514.1 or WP_076349223.1

61. 3-oxoacyl-[acyl-carrier-protein] synthase (n-C14:1), EC 2.3.1.41
   Cis-dodec-5-enoyl-[acyl-carrier protein] (n-C12:1) + H+ + Malonyl-[acyl-carrier protein] -> 3-oxo-cis-myristol-7-eoyl-[acyl-carrier protein] + Acyl carrier protein + CO2  (cytosol)
   Genes: WP_076346366.1 or WP_076351334.1

62. 3-oxoacyl-[acyl-carrier-protein] reductase (n-C14:1), EC 1.1.1.100
   3-oxo-cis-myristol-7-eoyl-[acyl-carrier protein] + H+ + NADPH -> (R)-3-hydroxy-cis-myristol-7-eoyl-[acyl-carrier protein] + NADP+  (cytosol)
   Genes: WP_076351241.1 or WP_076351666.1 or WP_083712920.1

63. 3-hydroxyacyl-[acyl-carrier-protein] dehydratase (n-C14:1), EC 4.2.1.61
   (R)-3-hydroxy-cis-myristol-7-eoyl-[acyl-carrier protein] -> H2O + Trans-3-cis-7-myristoleoyl-[acyl-carrier protein]  (cytosol)
   Genes: WP_076344986.1 or WP_076349972.1

64. Enoyl-[acyl-carrier-protein] reductase (NADH) (n-C14:1), EC 1.3.1.9
   H+ + NADH + Trans-3-cis-7-myristoleoyl-[acyl-carrier protein] -> NAD+ + Cis-tetradec-7-enoyl-[acyl-carrier protein] (n-C14:1)  (cytosol)
   Genes: WP_076343514.1 or WP_076349223.1

65. Enoyl-[acyl-carrier-protein] reductase (NADPH) (n-C14:1), EC 1.3.1.10
   H+ + NADPH + Trans-3-cis-7-myristoleoyl-[acyl-carrier protein] -> NADP+ + Cis-tetradec-7-enoyl-[acyl-carrier protein] (n-C14:1)  (cytosol)
   Genes: WP_076343514.1

66. Enoyl-[acyl-carrier-protein] reductase (NADPH) (n-C12:1), EC 1.3.1.10
   H+ + NADPH + Trans-3-cis-5-dodecenoyl-[acyl-carrier protein] -> Cis-dodec-5-enoyl-[acyl-carrier protein] (n-C12:1) + NADP+  (cytosol)
   Genes: WP_076343514.1

67. Enoyl-[acyl-carrier-protein] reductase (NADPH) (n-C8:0), EC 2.3.1.86
   H+ + NADPH + Trans-Oct-2-enoyl-[acyl-carrier protein] -> NADP+ + Octanoyl-ACP (n-C8:0ACP)  (cytosol)
   Genes: WP_076343514.1

68. Enoyl-[acyl-carrier-protein] reductase (NADPH) (n-C6:0), EC 2.3.1.86
   H+ + NADPH + Trans-Hex-2-enoyl-[acyl-carrier protein] -> Hexanoyl-ACP (n-C6:0ACP) + NADP+  (cytosol)
   Genes: WP_076343514.1

69. Enoyl-[acyl-carrier-protein] reductase (NADPH) (n-C4:0), EC 2.3.1.86
   But-2-enoyl-[acyl-carrier protein] + H+ + NADPH -> Butyryl-ACP (n-C4:0ACP) + NADP+  (cytosol)
   Genes: WP_076343514.1

70. Ethanolamine ammonia-lyase, EC 4.3.1.7
   Ethanolamine -> Acetaldehyde + Ammonium  (cytosol)
   Genes: WP_076349710.1 and WP_076349711.1

71. Fatty-acid-CoA ligase (decanoate transport via vectoral Co-A coupling)
   ATP [cytosol] + CoA [cytosol] + Decanoate (n-C10:0) [periplasm] + H+ [periplasm] -> AMP [cytosol] + Decanoyl-CoA (n-C10:0CoA) [cytosol] + H+ [cytosol] + Diphosphate [cytosol]
   Genes: WP_076344798.1

72. Fatty-acid-CoA thioesterase (decanoate), EC 3.1.2.2
   Decanoyl-CoA (n-C10:0CoA) + H2O -> CoA + Decanoate (n-C10:0) + H+  (cytosol)

73. Fatty-acid-CoA ligase (dodecanoate transport via vectoral Co-A coupling)
   ATP [cytosol] + CoA [cytosol] + Dodecanoate (n-C12:0) [periplasm] + H+ [periplasm] -> AMP [cytosol] + Dodecanoyl-CoA (n-C12:0CoA) [cytosol] + H+ [cytosol] + Diphosphate [cytosol]
   Genes: WP_076344798.1

74. Fatty-acid-CoA ligase (tetradecanoate transport via vectoral Co-A coupling)
   ATP [cytosol] + CoA [cytosol] + H+ [periplasm] + Tetradecanoate (n-C14:0) [periplasm] -> AMP [cytosol] + H+ [cytosol] + Diphosphate [cytosol] + Tetradecanoyl-CoA (n-C14:0CoA) [cytosol]
   Genes: WP_076344798.1

75. Fatty-acid-CoA thioesterase (tetradecanoate), EC 3.1.2.2
   H2O + Tetradecanoyl-CoA (n-C14:0CoA) -> CoA + H+ + Tetradecanoate (n-C14:0)  (cytosol)
   Genes: WP_076346510.1

76. Fatty-acid-CoA ligase (tetradecenoate transport via vectoral Co-A coupling)
   ATP [cytosol] + CoA [cytosol] + H+ [periplasm] + Tetradecenoate (n-C14:1) [periplasm] -> AMP [cytosol] + H+ [cytosol] + Diphosphate [cytosol] + Tetradecenoyl-CoA (n-C14:1CoA) [cytosol]
   Genes: WP_076344798.1

77. Fatty-acid-CoA ligase (hexadecanoate transport via vectoral Co-A coupling)
   ATP [cytosol] + CoA [cytosol] + H+ [periplasm] + Hexadecanoate (n-C16:0) [periplasm] -> AMP [cytosol] + H+ [cytosol] + Palmitoyl-CoA (n-C16:0CoA) [cytosol] + Diphosphate [cytosol]
   Genes: WP_076344798.1

78. Fatty-acid-CoA thioesterase (hexadecanoate), EC 3.1.2.22
   H2O + Palmitoyl-CoA (n-C16:0CoA) -> CoA + H+ + Hexadecanoate (n-C16:0)  (cytosol)
   Genes: WP_076346510.1

79. Fatty-acid-CoA ligase (hexadecenoate transport via vectoral Co-A coupling)
   ATP [cytosol] + CoA [cytosol] + H+ [periplasm] + Hexadecenoate (n-C16:1) [periplasm] -> AMP [cytosol] + H+ [cytosol] + Hexadecenoyl-CoA (n-C16:1CoA) [cytosol] + Diphosphate [cytosol]
   Genes: WP_076344798.1

80. Fatty-acid-CoA thioesterase (hexadecenoate)
   H2O + Hexadecenoyl-CoA (n-C16:1CoA) -> CoA + H+ + Hexadecenoate (n-C16:1)  (cytosol)
   Genes: WP_076346510.1

81. Fatty-acid-CoA ligase (octadecanoate transport via vectoral Co-A coupling)
   ATP [cytosol] + CoA [cytosol] + H+ [periplasm] + Octadecanoate (n-C18:0) [periplasm] -> AMP [cytosol] + H+ [cytosol] + Diphosphate [cytosol] + Stearoyl-CoA (n-C18:0CoA) [cytosol]
   Genes: WP_076344798.1

82. Fatty-acid-CoA ligase (octadecenoate transport via vectoral Co-A coupling)
   ATP [cytosol] + CoA [cytosol] + H+ [periplasm] + Octadecenoate (n-C18:1) [periplasm] -> AMP [cytosol] + H+ [cytosol] + Octadecenoyl-CoA (n-C18:1CoA) [cytosol] + Diphosphate [cytosol]
   Genes: WP_076344798.1

83. Fatty-acid-CoA ligase (hexanoate transport via vectoral Co-A coupling)
   ATP [cytosol] + CoA [cytosol] + H+ [periplasm] + Hexanoate (n-C6:0) [periplasm] -> AMP [cytosol] + H+ [cytosol] + Hexanoyl-CoA (n-C6:0CoA) [cytosol] + Diphosphate [cytosol]
   Genes: WP_076344798.1

84. Fatty-acid-CoA ligase (octanoate transport via vectoral Co-A coupling)
   ATP [cytosol] + CoA [cytosol] + H+ [periplasm] + Octanoate (n-C8:0) [periplasm] -> AMP [cytosol] + H+ [cytosol] + Octanoyl-CoA (n-C8:0CoA) [cytosol] + Diphosphate [cytosol]
   Genes: WP_076344798.1

85. Fatty-acid-CoA thioesterase (octanoate)
   H2O + Octanoyl-CoA (n-C8:0CoA) -> CoA + H+ + Octanoate (n-C8:0)  (cytosol)

86. Glucosamine-1-phosphate N-acetyltransferase, EC 2.3.1.157
   Acetyl-CoA + D-Glucosamine 1-phosphate -> N-Acetyl-D-glucosamine 1-phosphate + CoA + H+  (cytosol)
   Genes: WP_076343591.1 or WP_076348338.1

87. UDP-N-acetylglucosamine diphosphorylase, EC 2.7.7.23
   N-Acetyl-D-glucosamine 1-phosphate + H+ + UTP -> Diphosphate + UDP-N-acetyl-D-glucosamine  (cytosol)
   Genes: WP_076343591.1 or WP_076348338.1

88. UDP-N-acetylglucosamine 1-carboxyvinyltransferase, EC 2.5.1.7
   Phosphoenolpyruvate + UDP-N-acetyl-D-glucosamine -> Phosphate + UDP-N-acetyl-3-O-(1-carboxyvinyl)-D-glucosamine  (cytosol)

89. UDP-N-acetylenolpyruvoylglucosamine reductase, EC 1.3.1.98
   H+ + NADPH + UDP-N-acetyl-3-O-(1-carboxyvinyl)-D-glucosamine -> NADP+ + UDP-N-acetylmuramate  (cytosol)
   Genes: WP_076344820.1

90. UDP-N-acetylmuramoyl-L-alanine synthetase, EC 6.3.2.8
   L-Alanine + ATP + UDP-N-acetylmuramate -> ADP + H+ + Phosphate + UDP-N-acetylmuramoyl-L-alanine  (cytosol)

91. UDP-N-acetylmuramoyl-L-alanyl-D-glutamate synthetase, EC 6.3.2.9
   ATP + D-Glutamate + UDP-N-acetylmuramoyl-L-alanine -> ADP + H+ + Phosphate + UDP-N-acetylmuramoyl-L-alanyl-D-glutamate  (cytosol)

92. UDP-N-acetylmuramoyl-L-alanyl-D-glutamyl-meso-2,6-diaminopimelate synthetase, EC 6.3.2.13
   Meso-2,6-Diaminoheptanedioate + ATP + UDP-N-acetylmuramoyl-L-alanyl-D-glutamate -> ADP + H+ + Phosphate + UDP-N-acetylmuramoyl-L-alanyl-D-gamma-glutamyl-meso-2,6-diaminopimelate  (cytosol)
   Genes: WP_076350394.1

93. UDP-N-acetylmuramoyl-L-alanyl-D-glutamyl-meso-2,6-diaminopimeloyl-D-alanyl-D-alanine synthetase, EC 6.3.2.10
   D-Alanyl-D-alanine + ATP + UDP-N-acetylmuramoyl-L-alanyl-D-gamma-glutamyl-meso-2,6-diaminopimelate -> ADP + H+ + Phosphate + UDP-N-acetylmuramoyl-L-alanyl-D-glutamyl-meso-2,6-diaminopimeloyl-D-alanyl-D-alanine  (cytosol)

94. Phospho-N-acetylmuramoyl-pentapeptide-transferase (meso-2,6-diaminopimelate), EC 2.7.8.13
   Undecaprenyl phosphate + UDP-N-acetylmuramoyl-L-alanyl-D-glutamyl-meso-2,6-diaminopimeloyl-D-alanyl-D-alanine -> Undecaprenyl-diphospho-N-acetylmuramoyl-L-alanyl-D-glutamyl-meso-2,6-diaminopimeloyl-D-alanyl-D-alanine + UMP  (cytosol)

95. UDP-N-acetylglucosamine-N-acetylmuramyl-(pentapeptide)pyrophosphoryl-undecaprenol N-acetylglucosamine transferase, EC 2.4.1.227
   UDP-N-acetyl-D-glucosamine + Undecaprenyl-diphospho-N-acetylmuramoyl-L-alanyl-D-glutamyl-meso-2,6-diaminopimeloyl-D-alanyl-D-alanine -> H+ + Undecaprenyl-diphospho-N-acetylmuramoyl-(N-acetylglucosamine)-L-ala-D-glu-meso-2,6-diaminopimeloyl-D-ala-D-ala + UDP  (cytosol)

96. PBP substrate translocator
   Undecaprenyl-diphospho-N-acetylmuramoyl-(N-acetylglucosamine)-L-ala-D-glu-meso-2,6-diaminopimeloyl-D-ala-D-ala [cytosol] <-> Undecaprenyl-diphospho-N-acetylmuramoyl-(N-acetylglucosamine)-L-ala-D-glu-meso-2,6-diaminopimeloyl-D-ala-D-ala [extracellular space]

97. Alpha-D-glucose cytidylyltransferase, EC 2.7.7.33
   CTP + D-Glucose 1-phosphate + H+ <-> Diphosphate + CDP-glucose  (cytosol)
   Genes: WP_099092137.1

98. CDP glucose 4 6 dehydratase, EC 4.2.1.45
   CDP-glucose -> H2O + CDP-4-dehydro-6-deoxy-D-glucose  (cytosol)

99. CDP 4 dehydro 6 deoxyglucose reductase
   H+ + NADH + CDP-4-dehydro-6-deoxy-D-glucose -> H2O + NAD+ + CDP-4-dehydro-3-6-dideoxy-D-glucose  (cytosol)

100. CDP abequose synthase
   H+ + NADH + CDP-4-dehydro-3-6-dideoxy-D-glucose -> NAD+ + CDP-abequose  (cytosol)

101. Abequosyl transferase
   CDP-abequose + Undecaprenyl diphosphate galactose-rhamnose-mannose -> CDP + H+ + Undecaprenyl diphosphate galactose-rhamnose-mannose-abequose  (cytosol)

102. O-antigen Acetyl-Transferase
   Acetyl-CoA + Undecaprenyl diphosphate galactose-rhamnose-mannose-abequose -> CoA + Undecaprenyl diphosphate galactose-rhamnose-mannose-abequose-acetyl  (cytosol)

103. Glucose-1-phosphate thymidylyltransferase, EC 2.7.7.24
   DTTP + D-Glucose 1-phosphate + H+ -> DTDPglucose + Diphosphate  (cytosol)
   Genes: WP_076351646.1 or WP_083712747.1 or WP_099092137.1

104. DTDPglucose 4,6-dehydratase, EC 4.2.1.46
   DTDPglucose -> DTDP-4-dehydro-6-deoxy-D-glucose + H2O  (cytosol)
   Genes: WP_076344285.1 or WP_076344379.1 or WP_083712724.1 or WP_083713918.1

105. DTDP-4-dehydrorhamnose 3,5-epimerase, EC 5.1.3.13
   DTDP-4-dehydro-6-deoxy-D-glucose -> DTDP-4-dehydro-6-deoxy-L-mannose  (cytosol)
   Genes: WP_076346968.1 or WP_076351662.1

106. DTDP-4-dehydrorhamnose reductase, EC 1.1.1.133
   DTDP-4-dehydro-6-deoxy-L-mannose + H+ + NADPH -> DTDP-L-rhamnose + NADP+  (cytosol)
   Genes: WP_083713480.1

107. Rhamnosyl transferase
   DTDP-L-rhamnose + Undecaprenyl diphosphate galactose -> DTDP + H+ + Undecaprenyl diphosphate galactose-rhamnose  (cytosol)

108. Mannosyl transferase
   GDP-D-mannose + Undecaprenyl diphosphate galactose-rhamnose -> GDP + H+ + Undecaprenyl diphosphate galactose-rhamnose-mannose  (cytosol)

109. UTP-glucose-1-phosphate uridylyltransferase (irreversible), EC 2.7.7.9
   D-Glucose 1-phosphate + H+ + UTP -> Diphosphate + UDPglucose  (cytosol)
   Genes: WP_076349474.1

110. UDPglucose 6-dehydrogenase, EC 1.1.1.22
   H2O + 2 NAD+ + UDPglucose -> 3 H+ + 2 NADH + UDP-D-glucuronate  (cytosol)
   Genes: WP_076343488.1 or WP_076347028.1

111. Glutamine-fructose-6-phosphate transaminase, EC 2.6.1.16
   D-Fructose 6-phosphate + L-Glutamine -> D-Glucosamine 6-phosphate + L-Glutamate  (cytosol)
   Genes: WP_076344283.1

112. Phosphoglucosamine mutase, EC 5.4.2.10
   D-Glucosamine 1-phosphate <-> D-Glucosamine 6-phosphate  (cytosol)

113. Undecaprenyl-diphosphatase
   H2O + Undecaprenyl diphosphate -> H+ + Phosphate + Undecaprenyl phosphate  (cytosol)
   Genes: WP_076343727.1

114. Undecaprenol-phosphate galactosephosphotransferase
   2 H+ + Undecaprenyl phosphate + UDPgalactose -> UMP + Undecaprenyl diphosphate galactose  (cytosol)

115. Undecaprenyl phosphate 4-amino-4-deoxy L-arabinose synthase
   Undecaprenyl phosphate + Uridine 5''-diphospho-{beta}-4-deoxy-4-amino-L-arabinose -> Undecaprenyl phosphate-4-amino-4-deoxy-L-arabinose + UDP  (cytosol)
   Genes: WP_076343418.1

116. GDP-mannose phyrophosphatase, EC 3.6.1.21
   GDP-D-mannose + H2O -> GMP + 2 H+ + D-Mannose 1-phosphate  (cytosol)

117. Mannose-1-phosphate guanylyltransferase (GDP), EC 2.7.7.22
   GDP + H+ + D-Mannose 1-phosphate -> GDP-D-mannose + Phosphate  (cytosol)
   Genes: WP_076343538.1

Subsystem: Cell Envelope Biosynthesis